One subsystem of AGORA2 Dorea longicatena ERR1203969, a genome-scale metabolic model of Dorea longicatena ERR1203969, version 2.01: 10 reactions and 13 genes.

1. 3-deoxy-D-arabino-heptulosonate 7-phosphate synthetase, EC 4.1.2.15
   D-Erythrose 4-phosphate + H2O + Phosphoenolpyruvate → 2-Dehydro-3-deoxy-D-arabino-heptonate 7-phosphate + phosphate  (cytosol)
   Genes: ERR1203969.contigs.RAST.CDS.1643 and unknown gene and ERR1203969.contigs.RAST.CDS.1816

2. 3-dehydroquinate synthase, EC 4.2.3.4
   2-Dehydro-3-deoxy-D-arabino-heptonate 7-phosphate → 3-Dehydroquinate + phosphate  (cytosol)
   Genes: ERR1203969.contigs.RAST.CDS.1815

3. 3-dehydroquinate dehydratase, irreversible, EC 4.2.1.10
   3-Dehydroquinate → 3-Dehydroshikimate + H2O  (cytosol)
   Genes: ERR1203969.contigs.RAST.CDS.1226

4. shikimate dehydrogenase, EC 1.1.1.25
   3-Dehydroshikimate + H+ + NADPH ⇌ NADP+ + Shikimate  (cytosol)
   Genes: ERR1203969.contigs.RAST.CDS.1229 or ERR1203969.contigs.RAST.CDS.1225

5. shikimate kinase, EC 2.7.1.71
   ATP + Shikimate → ADP + H+ + Shikimate 5-phosphate  (cytosol)
   Genes: ERR1203969.contigs.RAST.CDS.2164 or ERR1203969.contigs.RAST.CDS.1856

6. 3-phosphoshikimate 1-carboxyvinyltransferase, EC 2.5.1.19
   Phosphoenolpyruvate + Shikimate 5-phosphate ⇌ 5-O-(1-Carboxyvinyl)-3-phosphoshikimate + phosphate  (cytosol)
   Genes: ERR1203969.contigs.RAST.CDS.1464

7. chorismate synthase, EC 4.2.3.5
   5-O-(1-Carboxyvinyl)-3-phosphoshikimate → chorismate + phosphate  (cytosol)
   Genes: ERR1203969.contigs.RAST.CDS.1249

8. L-arogenate:2-oxoglutarate aminotransferase, EC 2.6.1.57
   L-Arogenate + Oxaloacetate ⇌ L-aspartate + Prephenate  (cytosol)
   Genes: ERR1203969.contigs.RAST.CDS.1646

9. prephenate dehydratase, EC 4.2.1.51
   H+ + Prephenate → CO2 + H2O + keto-phenylpyruvate  (cytosol)
   Genes: ERR1203969.contigs.RAST.CDS.1217

10. Phenylalanine Transaminase, EC 2.6.1.1, 2.6.1.42, 2.6.1.5, 2.6.1.57, 2.6.1.58, 2.6.1.9
   2-Oxoglutarate + L-phenylalanine ⇌ L-glutamate + keto-phenylpyruvate  (cytosol)
   Genes: ERR1203969.contigs.RAST.CDS.1646 or (ERR1203969.contigs.RAST.CDS.1645 and unknown gene)

Genes: ERR1203969.contigs.RAST.CDS.1249, ERR1203969.contigs.RAST.CDS.1643, ERR1203969.contigs.RAST.CDS.1816, ERR1203969.contigs.RAST.CDS.1815, ERR1203969.contigs.RAST.CDS.1226, ERR1203969.contigs.RAST.CDS.1646, ERR1203969.contigs.RAST.CDS.1645, ERR1203969.contigs.RAST.CDS.1217, ERR1203969.contigs.RAST.CDS.1464, ERR1203969.contigs.RAST.CDS.1229, ERR1203969.contigs.RAST.CDS.1225, ERR1203969.contigs.RAST.CDS.2164, ERR1203969.contigs.RAST.CDS.1856

Subsystem: Phenylalanine metabolism